Organism: Coffea canephora
Source: MapMan bin assignment (PLAZA 5.0)

Component (1):
Cc09_g02350

Component (2):
Cc00_g03480, Cc07_g04320

Catalytic component (3):
Cc02_g26810, Cc11_g13900, Cc01_g02510

Scaffolding component (2):
Cc04_g07250, Cc11_g10380

Regulatory component TON2/FASS (1):
Cc03_g02140

MapMan bin: Cell cycle organisation > cytokinesis > preprophase microtubule organization > TON1-TRM-PP2A (TTP) preprophase band formation complex
Identifier: 13.4.1.2
Parent bin: Cell cycle organisation > cytokinesis > preprophase microtubule organization
Child terms with annotated genes: Cell cycle organisation > cytokinesis > preprophase microtubule organization > TON1-TRM-PP2A (TTP) preprophase band formation complex > component TON1 (1); Cell cycle organisation > cytokinesis > preprophase microtubule organization > TON1-TRM-PP2A (TTP) preprophase band formation complex > component TRM (2); Cell cycle organisation > cytokinesis > preprophase microtubule organization > TON1-TRM-PP2A (TTP) preprophase band formation complex > catalytic component PP2A-phosphatase (3); Cell cycle organisation > cytokinesis > preprophase microtubule organization > TON1-TRM-PP2A (TTP) preprophase band formation complex > scaffolding component PP2A-phosphatase (2); Cell cycle organisation > cytokinesis > preprophase microtubule organization > TON1-TRM-PP2A (TTP) preprophase band formation complex > PP2A-phosphatase regulatory component TON2/FASS (1)
